Gut microbiome atlas model msp_0480: Exchange and demand reactions
Organism: unclassified Lachnospiraceae (metagenomic species pangenome msp_0480)
133 reactions.

Boundary reactions, boundary, both ways: Cl-; Cu2+; Mg; Ca2+; H2O; Fe2+; fe3; L-Alanine; L-Arginine; L-Asparagine; L-Aspartate; L-Cysteine; L-Glutamate; L-Glutamine; L-Histidine; L-Isoleucine; L-Leucine; L-Lysine; L-Methionine; L-Phenylalanine; L-Threonine; L-Tryptophan; L-Tyrosine; L-Valine; Glycine; L-Proline; Mn2+; Co2+; Folate; H+; Zn2+; L-Serine.
Boundary reactions, boundary, enters the system: Sulfate; Phosphate; D-Glucose; Adenosine; AMP; Deoxyadenosine; D-Ribose; Heme; HYXN; Inosine; LACT; L-Arabinose; Maltose; Niacin; Pyridoxal; Riboflavin; Sucrose; Thymidine; Uracil; Uridine; PAN; D-Fructose; D-Mannose; beta D-Galactose; Starch; Melibiose.
Boundary reactions, boundary, closed by default: NH3; Nitrite; O2; Amylotriose; BIOT; Cytidine; Cytosine; D-Alanine; Deoxyguanosine; Deoxyinosine; Deoxyuridine; D-Serine; Glycerol; GSH; Guanine; Homocysteine; L-Inositol; Ornithine; PPi; XAN; 5'-Deoxyadenosine; Calomide; Citrate; Cys-Gly; Glycolaldehyde; Maltohexaose; Methanol; N-Acetyl-D-glucosamine; PM; Putrescine; Salicin; Sorbitol; Spermidine; Taurine; Thiamin; TRHL; Ursin; Oxidized glutathione; Adenine; Nicotinamide; 4-Hydroxybenzoate; D-Glutamate; N-Acetyl-D-mannosamine; Siroheme; Menaquinone 7; 2-Demethylmenaquinone 8; Menaquinone 8; Ubiquinone-8; ABEE; Neu5Ac; Nicotinamide ribonucleotide; 1,2-Diacyl-sn-glycerol dioctadecanoyl; L-Fucose; Arabinan; Amylose; Melitose; H2O2; NO; Sulfite.
Boundary reactions, boundary, leaves the system: Biomass; D-Lactate; Ethanol; Formate; L-Lactate; Propionate; CO2; Acetate; Succinate; H2S; Acetaldehyde; Choline; Acetoacetate; Fumarate; indol; Isovaleric acid.